A KEGG organism pathway
Organism: Prionailurus viverrinus (fishing cat) (Eukaryotes > Animals > Mammals > Carnivora)
The steps and any description are KEGG's general ones. This genome's genes are matched to them by orthology.

## Interactions and regulation (reference wiring, genes placed by orthology)
* ITPR1/ITPR3 is linked to NOS1 and CALM3 group (CALM3, CALM2, CALM1, CALML4, CALML6, 125170921 [CALM], 125171182 [CALM]) via Calcium cation.
* CALM3 group activates CAMK2G group (CAMK2G, CAMK2B, CAMK2D, CAMK2A).
* CAMK2G group activates NOS1 by phosphorylation.
* CAMK2G group indirectly activates MAPK1/MAPK3.
* NOS1 is linked to MAPK1/MAPK3 and RASD1 via Nitric oxide.
* NOS1 binds CF1H1orf226.
* CF1H1orf226 binds RASD1.
* RASD1 activates GNAI2 group (GNAI2, GNAI1, GNAI3, GNAO1, GNB1, GNB2, GNB3, GNB4, GNB5, GNG2, GNG3, GNG4, GNG5, GNG7, GNG8, GNG10, GNG11, GNG14, GNG12, GNGT1, GNGT2, 125176527 [GNG3]).
* GNAI2 group indirectly activates MAPK1/MAPK3.
* MAPK1/MAPK3 activates RPS6KA5 by phosphorylation.
* RPS6KA5 activates CREB1 by phosphorylation.
* CREB1 induces expression of PER1/PER2/PER3 and FOS.
* RYR1/RYR2/RYR3 is linked to NOS1 and CALM3 group via Calcium cation.
* L-Glutamate is linked to GRIA1 group (GRIA1, GRIA2, GRIA3, GRIA4) and GRIN1 group (GRIN1, GRIN2A, GRIN2B, GRIN2C, GRIN2D) (relation type not given).
* GRIN1 group is linked to NOS1 and CALM3 group via Calcium cation.
* GRIN1 group indirectly activates CACNA1G/CACNA1H/CACNA1I.
* CACNA1G/CACNA1H/CACNA1I is linked to NOS1 and CALM3 group via Calcium cation.
* GRIA1 group indirectly activates GRIN1 group.
* GRIN1 group indirectly activates CACNA1C/CACNA1D.
* CACNA1C/CACNA1D is linked to CALM3 group and NOS1 via Calcium cation.
* NOS1 is linked to GUCY1A1 group (GUCY1A1, GUCY1A2, GUCY1B1, 125163498 [GUCY1B]) via Nitric oxide.
* GUCY1A1 group is linked to PRKG1/PRKG2 via 3',5'-Cyclic GMP.
* PRKG1/PRKG2 indirectly activates CREB1.
* ADCYAP1 activates ADCYAP1R1.
* ADCYAP1R1 activates GNAS group (GNAS, GNB1, GNB2, GNB3, GNB4, GNB5, GNG2, GNG3, GNG4, GNG5, GNG7, GNG8, GNG10, GNG11, GNG14, GNG12, GNGT1, GNGT2, 125161530 [GNAS], 125176527 [GNG3]).
* GNAS group activates ADCY1 group (ADCY1, ADCY2, ADCY3, ADCY4, ADCY5, ADCY6, ADCY7, ADCY8, ADCY9, ADCY10, 125165890 [ADCY10]).
* ADCY1 group is linked to PRKACA/PRKACB via 3',5'-Cyclic AMP.
* PRKACA/PRKACB activates CREB1 by phosphorylation.
* PRKACA/PRKACB indirectly activates RPS6KA5.
* ADCYAP1R1 activates GNAS/125161530 [GNAS].
* GNAS/125161530 [GNAS] activates ADCY1 group.
* GNAS/125161530 [GNAS] dissociates from GNB1 group (GNB1, GNB2, GNB3, GNB4, GNB5, GNG2, GNG3, GNG4, GNG5, GNG7, GNG8, GNG10, GNG11, GNG14, GNG12, GNGT1, GNGT2, 125176527 [GNG3]).
* GNB1 group indirectly activates MAPK1/MAPK3.
* RASD1 indirectly inhibits GNB1 group and PRKACA/PRKACB.
* Melatonin is linked to MTNR1B and MTNR1A (relation type not given).
* MTNR1B activates GNAI1 group (GNAI2, GNAI1, GNAI3, GNB1, GNB2, GNB3, GNB4, GNB5, GNG2, GNG3, GNG4, GNG5, GNG7, GNG8, GNG10, GNG11, GNG14, GNG12, GNGT1, GNGT2, 125176527 [GNG3]) and GNAQ group (GNAQ, GNB1, GNB2, GNB3, GNB4, GNB5, GNG2, GNG3, GNG4, GNG5, GNG7, GNG8, GNG10, GNG11, GNG14, GNG12, GNGT1, GNGT2, 125176527 [GNG3]).
* GNAI1 group inhibits ADCY1 group.
* GNAQ group activates PLCB4 group (PLCB4, PLCB1, PLCB2, PLCB3).
* PLCB4 group is linked to PRKCA/PRKCB/PRKCG via Diacylglycerol.
* MTNR1A activates GNAI1 group.
* GNAI1 group activates KCNJ3 group (KCNJ3, KCNJ6, KCNJ9, KCNJ5).

## Genes
* CALM3 (125153015): calmodulin-3 [K02183]
* CALM2 (125162422): calmodulin-2 [K02183]
* CALM1 (125168195): calmodulin-1 [K02183]
* CALML4 (125168883): LOW QUALITY PROTEIN: calmodulin-like protein 4 [K02183]
* 125170921: calmodulin-like [K02183]
* 125171182: calmodulin-like protein 3 [K02183]
* CALML6 (125174053): LOW QUALITY PROTEIN: calmodulin-like protein 6 [K02183]
* PER2 (125158901): period circadian protein 2 [K02633]
* PRKCA (125151135): protein kinase C alpha type [K02677; EC 2.7.11.13]
* MTNR1A (125163612): melatonin receptor type 1A [K04285]
* MTNR1B (125177173): melatonin receptor type 1B [K04286]
* PRKACA (125160305): cAMP-dependent protein kinase catalytic subunit alpha isoform X1 [K04345; EC 2.7.11.11]
* PRKACB (125172461): cAMP-dependent protein kinase catalytic subunit beta isoform X1 [K04345; EC 2.7.11.11]
* GNG14 (125152138): putative guanine nucleotide-binding protein G(I)/G(S)/G(O) subunit gamma-14 [K04347]
* GNG12 (125173040): guanine nucleotide-binding protein G(I)/G(S)/G(O) subunit gamma-12 [K04347]
* MAPK1 (125149069): mitogen-activated protein kinase 1 [K04371; EC 2.7.11.24]
* MAPK3 (125154521): mitogen-activated protein kinase 3 isoform X1 [K04371; EC 2.7.11.24]
* FOS (125168871): protein c-Fos [K04379]
* RPS6KA5 (125168763): ribosomal protein S6 kinase alpha-5 isoform X1 [K04445; EC 2.7.11.1]
* CAMK2G (125147418): calcium/calmodulin-dependent protein kinase type II subunit gamma isoform X1 [K04515; EC 2.7.11.17]
* CAMK2B (125160440): calcium/calmodulin-dependent protein kinase type II subunit beta isoform X1 [K04515; EC 2.7.11.17]
* CAMK2D (125163373): calcium/calmodulin-dependent protein kinase type II subunit delta isoform X1 [K04515; EC 2.7.11.17]
* CAMK2A (125171549): calcium/calmodulin-dependent protein kinase type II subunit alpha [K04515; EC 2.7.11.17]
* GNAO1 (125152540): guanine nucleotide-binding protein G(o) subunit alpha isoform X1 [K04534]
* GNB1 (125174023): guanine nucleotide-binding protein G(I)/G(S)/G(T) subunit beta-1 [K04536]
* GNB2 (125153968): guanine nucleotide-binding protein G(I)/G(S)/G(T) subunit beta-2 [K04537]
* GNB4 (125174748): guanine nucleotide-binding protein subunit beta-4 [K04538]
* GNB5 (125168849): guanine nucleotide-binding protein subunit beta-5 [K04539]
* 125176527: guanine nucleotide-binding protein G(I)/G(S)/G(O) subunit gamma-3 [K04540]
* GNG3 (125177104): guanine nucleotide-binding protein G(I)/G(S)/G(O) subunit gamma-3 [K04540]
* GNG4 (125148085): guanine nucleotide-binding protein G(I)/G(S)/G(O) subunit gamma-4 [K04541]
* GNG5 (125173739): guanine nucleotide-binding protein G(I)/G(S)/G(O) subunit gamma-5 [K04542]
* GNG7 (125159625): guanine nucleotide-binding protein G(I)/G(S)/G(O) subunit gamma-7 [K04543]
* GNG8 (125153016): guanine nucleotide-binding protein G(I)/G(S)/G(O) subunit gamma-8 isoform X1 [K04544]
* GNG10 (125150994): guanine nucleotide-binding protein G(I)/G(S)/G(O) subunit gamma-10 [K04545]
* GNG11 (125160271): guanine nucleotide-binding protein G(I)/G(S)/G(O) subunit gamma-11 [K04546]
* GNGT1 (125160270): guanine nucleotide-binding protein G(T) subunit gamma-T1 [K04548]
* GNGT2 (125158487): guanine nucleotide-binding protein G(I)/G(S)/G(O) subunit gamma-T2 [K04549]
* ADCYAP1R1 (125161020): pituitary adenylate cyclase-activating polypeptide type I receptor isoform X1 [K04587]
* GNAI2 (125157897): guanine nucleotide-binding protein G(i) subunit alpha-2 [K04630]
* GNAI1 (125160707): guanine nucleotide-binding protein G(i) subunit alpha-1 isoform X1 [K04630]
* GNAI3 (125171553): guanine nucleotide-binding protein G(i) subunit alpha-3 [K04630]
* 125161530: neuroendocrine secretory protein 55 [K04632]
* GNAS (125161813): guanine nucleotide-binding protein G(s) subunit alpha isoforms XLas isoform X1 [K04632]
* GNAQ (125150317): guanine nucleotide-binding protein G(q) subunit alpha [K04634]
* CACNA1C (125170417): voltage-dependent L-type calcium channel subunit alpha-1C isoform X1 [K04850]
* CACNA1D (125160941): voltage-dependent L-type calcium channel subunit alpha-1D isoform X1 [K04851]
* CACNA1G (125151936): voltage-dependent calcium channel T type alpha-1G [K04854]
* CACNA1H (125154373): voltage-dependent calcium channel T type alpha-1H [K04855]
* CACNA1I (125169711): voltage-dependent calcium channel T type alpha-1I [K04856]
* ITPR1 (125160881): inositol 1,4,5-triphosphate receptor type 1 [K04958]
* ITPR3 (125165400): inositol 1,4,5-triphosphate receptor type 3 [K04960]
* RYR1 (125153088): ryanodine receptor 1 isoform X1 [K04961]
* RYR2 (125147556): ryanodine receptor 2 [K04962]
* RYR3 (125168240): ryanodine receptor 3 [K04963]
* KCNJ3 (125173483): potassium inwardly-rectifying channel subfamily J member 3 [K04997]
* KCNJ5 (125147219): potassium inwardly-rectifying channel subfamily J member 5 [K04999]
* KCNJ6 (125174568): potassium inwardly-rectifying channel subfamily J member 6 [K05000]
* KCNJ9 (125154936): potassium inwardly-rectifying channel subfamily J member 9 [K05002]
* GRIA1 (125166575): glutamate receptor 1 isoform X1 [K05197]
* GRIA2 (125163820): glutamate receptor 2 isoform X1 [K05198]
* GRIA3 (125157737): glutamate receptor 3 isoform X1 [K05199]
* GRIA4 (125177275): glutamate receptor 4 isoform X1 [K05200]
* GRIN1 (125150105): glutamate receptor ionotropic, NMDA 1 isoform X1 [K05208]
* GRIN2A (125154717): glutamate receptor ionotropic, NMDA 2A [K05209]
* GRIN2B (125169451): glutamate receptor ionotropic, NMDA 2B [K05210]
* GRIN2C (125151585): glutamate receptor ionotropic, NMDA 2C [K05211]
* GRIN2D (125153701): glutamate receptor ionotropic, NMDA 2D [K05212]
* ADCYAP1 (125149343): pituitary adenylate cyclase-activating polypeptide [K05262]
* PLCB4 (125162218): 1-phosphatidylinositol 4,5-bisphosphate phosphodiesterase beta-4 isoform X1 [K05858; EC 3.1.4.11]
* PLCB1 (125162435): 1-phosphatidylinositol 4,5-bisphosphate phosphodiesterase beta-1 isoform X1 [K05858; EC 3.1.4.11]
* PLCB2 (125167322): 1-phosphatidylinositol 4,5-bisphosphate phosphodiesterase beta-2 isoform X1 [K05858; EC 3.1.4.11]
* PLCB3 (125177240): 1-phosphatidylinositol 4,5-bisphosphate phosphodiesterase beta-3 isoform X1 [K05858; EC 3.1.4.11]
* CREB1 (125173452): cyclic AMP-responsive element-binding protein 1 isoform X1 [K05870]
* PRKG1 (125147777): cGMP-dependent protein kinase 1 isoform X1 [K07376; EC 2.7.11.12]
* GNB3 (125169798): guanine nucleotide-binding protein G(I)/G(S)/G(T) subunit beta-3 isoform X1 [K07825]
* GNG2 (125167801): guanine nucleotide-binding protein G(I)/G(S)/G(O) subunit gamma-2 [K07826]
* RASD1 (125151446): RAS, dexamethasone-induced Ras-related protein 1 [K07843]
* ADCY1 (125160918): adenylate cyclase type 1 [K08041; EC 4.6.1.1]
* ADCY2 (125170902): adenylate cyclase type 2 isoform X1 [K08042; EC 4.6.1.1]
* ADCY3 (125162135): adenylate cyclase type 3 isoform X1 [K08043; EC 4.6.1.1]
* ADCY4 (125167442): adenylate cyclase type 4 isoform X1 [K08044; EC 4.6.1.1]
* ADCY5 (125174584): adenylate cyclase type 5 [K08045; EC 4.6.1.1]
* ADCY6 (125171196): adenylate cyclase type 6 isoform X1 [K08046; EC 4.6.1.1]
* ADCY7 (125153013): adenylate cyclase type 7 isoform X1 [K08047; EC 4.6.1.1]
* ADCY8 (125156381): adenylate cyclase type 8 [K08048; EC 4.6.1.1]
* ADCY9 (125154541): adenylate cyclase type 9 [K08049; EC 4.6.1.1]
* ADCY10 (125155486): adenylate cyclase type 10 isoform X1 [K11265; EC 4.6.1.1]
* 125165890: adenylate cyclase type 10-like isoform X1 [K11265; EC 4.6.1.1]
* GUCY1A1 (125163592): guanylate cyclase soluble subunit alpha-1 [K12318; EC 4.6.1.2]
* GUCY1A2 (125176484): guanylate cyclase soluble subunit alpha-2 isoform X1 [K12318; EC 4.6.1.2]
* 125163498: guanylate cyclase soluble subunit beta-2-like [K12319; EC 4.6.1.2]
* GUCY1B1 (125164077): guanylate cyclase soluble subunit beta-1 [K12319; EC 4.6.1.2]
* NOS1 (125149674): nitric-oxide synthase, brain [K13240; EC 1.14.13.39]
* CF1H1orf226 (125155203): carboxyl-terminal PDZ ligand of neuronal nitric oxide synthase protein [K16513]
* PRKG2 (125163996): cGMP-dependent protein kinase 2 isoform X1 [K19477; EC 2.7.11.12]
* PRKCB (125154310): protein kinase C beta type isoform X1 [K19662; EC 2.7.11.13]
* PRKCG (125153700): protein kinase C gamma type isoform X1 [K19663; EC 2.7.11.13]
* PER1 (125151838): period circadian protein 1 [K21944]
* PER3 (125171800): period circadian protein 3 [K21945]

This pathway is Circadian entrainment - Prionailurus viverrinus (fishing cat).
KEGG pathway pviv04713
Class: Organismal Systems > Environmental adaptation

Circadian entrainment is a fundamental property by which the period of the internal biological clock is entrained by recurring exogenous signals, such that the organism's endocrine and behavioral rhythms are synchronized to environmental cues. In mammals, a master clock is located in the suprachiasmatic nuclei (SCN) of the hypothalamus and may synchronize circadian oscillators in peripheral tissues. Light signal is the dominant synchronizer for master SCN clock. Downstream from the retina, glutamate and PACAP are released and trigger the activation of signal transduction cascades, including CamKII and nNOS activity, cAMP- and cGMP-dependent protein kinases, and mitogen-activated protein kinase (MAPK). Of non-photic entrainment, important phase shifting capabilities have been found for melatonin, which inhibits light-induced phase shifts through inhibition of adenylate cyclase (AC). Multiple entrainment pathways converge into CREB regulation. In turn, phosphorylated CREB activates clock gene expression.
